A KEGG organism pathway
Organism: Alcaligenes faecalis ZD02 (Prokaryotes > Bacteria > Betaproteobacteria > Alcaligenes)
Genes are placed on KEGG's reference pathway by orthology. The organism may not use every step.

Reactions:
Geranylgeranyl diphosphate => Prephytoene diphosphate. 2 Geranylgeranyl diphosphate <=> Diphosphate + Prephytoene diphosphate (R02065, EC 2.5.1.32). Catalysed by 15-cis-phytoene synthase: UZ73_05030.
Prephytoene diphosphate => 15-cis-Phytoene. Prephytoene diphosphate <=> Diphosphate + 15-cis-Phytoene (R04218, EC 2.5.1.32). Catalysed by 15-cis-phytoene synthase: UZ73_05030.
Prephytoene diphosphate => 15-cis-Phytoene. Prephytoene diphosphate <=> all-trans-Phytoene + Diphosphate (R07270, EC 2.5.1.32). Catalysed by 15-cis-phytoene synthase: UZ73_05030.

The pathway described above: Carotenoid biosynthesis - Alcaligenes faecalis ZD02
KEGG pathway afa00906
Class: Metabolism > Metabolism of terpenoids and polyketides
